Pathway: RNA polymerase - Amygdalobacter indicium
KEGG pathway aim03020
Organism: Amygdalobacter indicium (Prokaryotes > Bacteria > Clostridia > Amygdalobacter)
Genes are placed on KEGG's reference pathway by orthology. The organism may not use every step.
Only part of this genome's gene assignments is listed here.
Class: Genetic Information Processing > Transcription

Genes
  PYS61_01225: DNA-directed RNA polymerase subunit alpha [K03040; EC 2.7.7.6]
  PYS61_01955: DNA-directed RNA polymerase subunit beta [K03043; EC 2.7.7.6]
  rpoC (PYS61_01960): DNA-directed RNA polymerase subunit beta' [K03046; EC 2.7.7.6]
